Organism: Homo sapiens
Category: Metabolic

## Reactions among these elements
1. Malonyl-CoA => Acetyl-CoA + Carbon dioxide; catalyst: Malonyl-CoA decarboxylase, mitochondrial (MLYCD)
2. Acetyl-CoA + L-Carnitine <=> L-Acetylcarnitine + Coenzyme A; catalyst: Carnitine O-acetyltransferase (CRAT)
3. L-Acetylcarnitine + L-Carnitine => Acetyl-CoA + Coenzyme A; catalyst: Carnitine O-acetyltransferase (CRAT)
4. Acetyl-CoA => Malonyl-CoA; catalyst: Acetyl-CoA carboxylase 1 (ACACA)

## Proteins
Carnitine O-palmitoyltransferase 1, liver isoform (CPT1A, P50416); Long-chain fatty acid transport protein 1 (SLC27A1, Q6PCB7); Mitochondrial carnitine/acylcarnitine carrier protein (SLC25A20, O43772); Long-chain-fatty-acid--CoA ligase 1 (ACSL1, P33121); Acetyl-CoA carboxylase 1 (ACACA, Q13085); Malonyl-CoA decarboxylase, mitochondrial (MLYCD, O95822); Carnitine O-palmitoyltransferase 2, mitochondrial (CPT2, P23786); Carnitine O-acetyltransferase (CRAT, P43155); Transporter

## Genes in the diagram
SLC22A5

## Compounds and other labels in the diagram
Acetyl-CoA; Adenosine monophosphate; Adenosine triphosphate; Biotin; Carbon dioxide; Coenzyme A; Fatty Acids; Hydroxyoctanoic acid; L-Acetylcarnitine; L-Carnitine; Magnesium; Malonyl-CoA; Manganese; Pyrophosphate

## Summary
(3S)-3-hydroxyoctanoylcarnitine is an acylcarnitine. The general role of acylcarnitines is to transport acyl-groups, organic acids and fatty acids, from the cytoplasm into the mitochondria so that they can be broken down to produce energy. As part of this process, (3S)-3-hydroxyoctanoic acid is first transported into the cell via the long-chain fatty acid transport protein 1 (FATP1). Once inside the cell it undergoes a reaction to form an acyl-CoA derivative called (3S)-3-hydroxyoctanoyl-CoA. This reaction is facilitated by the long-chain fatty-acid CoA ligase 1 protein, which adds a CoA moiety to appropriate acyl groups. Many acyl-CoA groups will then further react with other zwitterionic compounds such as carnitine (to form acylcarnitines) and amino acids (to form acyl amides). The carnitine needed to form acylcarnitines inside the cell is transported into the cell by the organic cation/carnitine transporter 2. In forming an acylcarnitine derivative, (3S)-3-hydroxyoctanoyl-CoA reacts with L-carnitine to form (3S)-3-hydroxyoctanoylcarnitine. This reaction is catalyzed by carnitine O-palmitoyltransferase. This enzyme resides in the mitochondrial outer membrane. While this reaction takes place, the (3S)-3-hydroxyoctanoylcarnitine is moved into the mitochondrial intermembrane space. Following the reaction, the newly synthesized acylcarnitine is transported into the mitochondrial matrix by a mitochondrial carnitine/acylcarnitine carrier protein found in the mitochondrial inner membrane. Once in the matrix, (3S)-3-hydroxyoctanoylcarnitine can react with the carnitine O-palmitoyltransferase 2 enzyme found in the mitochondrial inner membrane to once again form (3S)-3-hydroxyoctanoyl-CoA and L-carnitine. (3S)-3-hydroxyoctanoyl-CoA then enters into the mitochondrial beta-oxidation pathway to form aceytl-CoA. Acetyl-CoA can go on to enter the TCA cycle, or it can react with L-carnitine to form L-acetylcarnitine in a reaction catalyzed by Carnitine O-acetyltransferase. This reaction can occur in both directions, and L-acetylcarnitine and CoA can react to form acetyl-CoA and L-carnitine in certain circumstances. Finally, acetyl-CoA in the cytosol can be catalyzed by acetyl-CoA carboxylase 1 to form malonyl-CoA, which inhibits the action of carnitine O-palmitoyltransferase 1, thereby preventing (3S)-3-hydroxyoctanoylcarnitine from forming and thereby preventing it from being transported into the mitochondria.

## References
PMID 1607358, PMID 8584017, PMID 14702039, PMID 12189492, PMID 7892212

Pathway: Acylcarnitine (3S)-3-hydroxyoctanoylcarnitine (SMP0123368, PW124824)